L-alanine degradation via dehydrogenase pathway in Hydrogenibacillus schlegelii

Class: Amino-acid degradation. Proteins placed by automatic annotation (unreviewed entries).

Sub-pathway: NH(3) and pyruvate from L-alanine
Step 1 of 1: alanine dehydrogenase (EC 1.4.1.1). Genes: SA87_04810 (A0A132N3F3)
  L-alanine + NAD(+) + H2O = pyruvate + NH4(+) + NADH + H(+) [RHEA:18405]
